# Protein modification > targeting peptide maturation > mitochondrion > MPP mitochondrial signal peptidase heterodimer > subunit alpha

Organism: Ceratophyllum demersum
Source: MapMan bin assignment (PLAZA 5.0)

Genes assigned to this bin (5):
- CDE06G1935
- CDE06G0427
- CDE05G2505
- CDE06G1706
- CDE05G0193

Identifier: 18.11.2.2.1
Parent bin: Protein modification > targeting peptide maturation > mitochondrion > MPP mitochondrial signal peptidase heterodimer
